MapMan bin: DNA damage response > base excision repair (BER) > formamidopyrimidine-DNA glycosylase (FPG1)
Species: Spirodela polyrhiza
Database: MapMan bin assignment (PLAZA 5.0)
Identifier: 14.5.1
Parent bin: DNA damage response > base excision repair (BER)

Genes assigned to this bin (1):
- Spipo31G0005300
